Nutrient uptake > nitrogen assimilation > nitrate uptake system
Medicago truncatula, MapMan bin assignment (PLAZA 5.0)

Identifier: 25.1.2
Parent bin: Nutrient uptake > nitrogen assimilation
Child terms with annotated genes: Nutrient uptake > nitrogen assimilation > nitrate uptake system > nitrate transceptor (NRT1.1) (3); Nutrient uptake > nitrogen assimilation > nitrate uptake system > signalling factor (NRG2) (2); Nutrient uptake > nitrogen assimilation > nitrate uptake system > transcriptional repressor (NIGT) (2); Nutrient uptake > nitrogen assimilation > nitrate uptake system > nitrate-CPK-NLP signalling network (3); Nutrient uptake > nitrogen assimilation > nitrate uptake system > nitrate transporter (NRT2) (3); Nutrient uptake > nitrogen assimilation > nitrate uptake system > regulatory factor (NRT3) (2)

Nutrient uptake > nitrogen assimilation > nitrate uptake system > nitrate transceptor (NRT1.1) (3):
Medtr4g101380 Medtr5g012270 Medtr5g012290

Nutrient uptake > nitrogen assimilation > nitrate uptake system > signalling factor (NRG2) (2):
- Medtr7g081705
- Medtr8g006850

Nutrient uptake > nitrogen assimilation > nitrate uptake system > transcriptional repressor (NIGT) (2):
- Medtr5g054300
- Medtr1g093080

Nutrient uptake > nitrogen assimilation > nitrate uptake system > nitrate-CPK-NLP signalling network (3):
Medtr0022s0430, Medtr1g100970, Medtr4g107490

Nutrient uptake > nitrogen assimilation > nitrate uptake system > nitrate transporter (NRT2) (3):
- Medtr4g057865
- Medtr4g057890
- Medtr8g069775

Nutrient uptake > nitrogen assimilation > nitrate uptake system > regulatory factor (NRT3) (2):
- Medtr4g104730
- Medtr4g104700
